# Protein processing in endoplasmic reticulum - Sturnira hondurensis
KEGG pathway shon04141
Organism: Sturnira hondurensis (Eukaryotes > Animals > Mammals > Chiroptera)
Projected from a reference pathway through KEGG orthologs, so not all of it need apply to this organism.
Class: Genetic Information Processing > Folding, sorting and degradation

Interactions and regulation (reference wiring, genes placed by orthology):
* Key: -> activation, -| inhibition, => induced expression, =| repressed expression, --- binding, -+- dissociation, ..> indirect effect, -/- lost interaction, ... state change.
* SEC13/SEC31A/SEC31B --- SEC23A group (SEC23A, SEC23B, SEC24B, SEC24D, SEC24C, SEC24A); SAR1A/SAR1B
* PREB -> SAR1A/SAR1B
* ERO1A/ERO1B -> P4HB group (P4HB, PDIA4, PDIA6, ERP29, TXNDC5)
* BCAP31 --- the complex of SSR1/SSR3/SSR4 + SEC61A1 group (SEC61A1, SEC61A2, SEC61B, SEC61G, 118986479 [SEC61G])
* SVIP -| UBXN4 group (UBXN4, UBXN1, UBXN2A, UBXN6, UBXN8, NSFL1C); NPLOC4
* SVIP --- VCP
* UBXN4 group --- VCP
* NPLOC4 --- VCP; UFD1
* EIF2AK3 phosphorylates EIF2S1
* EIF2AK3 -> NFE2L2
* EIF2S1 -> ATF4
* ATF4 -> DDIT3
* DDIT3 -| BCL2
* NFE2L2 -> DDIT3
* WFS1 -| ATF6/ATF6B
* ATF6/ATF6B -> DDIT3
* ERN1 -> TRAF2; XBP1
* TRAF2 -> MAP3K5
* MAP3K5 -> MAP2K7
* MAP2K7 -> MAPK10/MAPK8/MAPK9
* XBP1 -> DDIT3
* BCL2 -| BAK1
* BAK1 -> CAPN1/CAPN2
* CAPN1/CAPN2 -> 119000401 [CASP12]

Genes:
* OST4 (119001356): dolichyl-diphosphooligosaccharide---protein glycosyltransferase subunit 4 [K00730]
* MOGS (119000091): mannosyl-oligosaccharide glucosidase [K01228; EC 3.2.1.106]
* MAN1C1 (118977842): mannosyl-oligosaccharide alpha-1,2-mannosidase [K01230; EC 3.2.1.113]
* MAN1A2 (118982024): mannosyl-oligosaccharide alpha-1,2-mannosidase [K01230; EC 3.2.1.113]
* MAN1A1 (118986744): mannosyl-oligosaccharide alpha-1,2-mannosidase [K01230; EC 3.2.1.113]
* CAPN1 (118991715): calpain-1 [K01367; EC 3.4.22.52]
* NGLY1 (119004110): peptide-N4-(N-acetyl-beta-glucosaminyl)asparagine amidase [K01456; EC 3.5.1.52]
* BCL2 (118979386): apoptosis regulator Bcl-2 [K02161]
* SKP1 (118990085): S-phase kinase-associated protein 1 [K03094]
* TRAF2 (118980132): TNF receptor-associated factor 2 [K03173; EC 2.3.2.27]
* EIF2S1 (118976650): translation initiation factor 2 subunit 1 [K03237]
* HSPA8 (118981493): heat shock cognate 71 kDa protein [K03283]
* 118987561: heat shock 70 kDa protein 1 [K03283]
* 118987562: heat shock 70 kDa protein 1-like [K03283]
* CUL1 (118979473): cullin-1 [K03347]
* CAPN2 (119003139): calpain-2 [K03853; EC 3.4.22.53]
* RBX1 (119002280): E3 ubiquitin-protein ligase RBX1 [K03868; EC 2.3.2.32]
* HSP90AA1 (118976656): heat shock protein HSP 90-alpha [K04079]
* HSP90AB1 (118992148): heat shock protein HSP 90-beta [K04079]
* ATF4 (119002317): cyclic AMP-dependent transcription factor ATF-4 [K04374]
* MAP3K5 (118986673): mitogen-activated protein kinase kinase kinase 5 isoform X1 [K04426; EC 2.7.11.25]
* MAP2K7 (118994072): dual specificity mitogen-activated protein kinase kinase 7 isoform X1 [K04431; EC 2.7.12.2]
* MAPK10 (118976281): mitogen-activated protein kinase 10 isoform X1 [K04440; EC 2.7.11.24]
* MAPK8 (118994117): mitogen-activated protein kinase 8 isoform X1 [K04440; EC 2.7.11.24]
* MAPK9 (118995102): mitogen-activated protein kinase 9 isoform X1 [K04440; EC 2.7.11.24]
* DDIT3 (118975904): DNA damage-inducible transcript 3 protein [K04452]
* UBQLN2 (118976543): ubiquilin [K04523]
* UBQLN1 (118979584): ubiquilin [K04523]
* UBQLN3 (118981028): ubiquilin [K04523]
* UBE2J2 (118998218): ubiquitin-conjugating enzyme E2 J2 [K04554; EC 2.3.2.23]
* UBE2G2 (119000256): ubiquitin-conjugating enzyme E2 G2 [K04555; EC 2.3.2.23]
* PRKN (118996188): E3 ubiquitin-protein ligase parkin [K04556; EC 2.3.2.31]
* SSR4 (118994294): translocon-associated protein subunit delta [K04571]
* 119000401: caspase 12 [K04741; EC 3.4.22.-]
* GANAB (118991613): mannosyl-oligosaccharide alpha-1,3-glucosidase [K05546; EC 3.2.1.207]
* NFE2L2 (118985665): nuclear factor erythroid 2-related factor 2 isoform X1 [K05638]
* UBE2D3 (118977098): ubiquitin-conjugating enzyme E2 D3 isoform X1 [K06689; EC 2.3.2.23]
* 118977880: ubiquitin-conjugating enzyme E2-17 kDa [K06689; EC 2.3.2.23]
* UBE2D4 (118983452): ubiquitin-conjugating enzyme E2 D4 isoform X1 [K06689; EC 2.3.2.23]
* 118989274: ubiquitin-conjugating enzyme E2 D2-like [K06689; EC 2.3.2.23]
* UBE2D2 (118997804): ubiquitin-conjugating enzyme E2 D2 [K06689; EC 2.3.2.23]
* 118997965: ubiquitin-conjugating enzyme E2-17 kDa-like [K06689; EC 2.3.2.23]
* 118997966: ubiquitin-conjugating enzyme E2-17 kDa-like isoform X1 [K06689; EC 2.3.2.23]
* 118997967: ubiquitin-conjugating enzyme E2 D3-like [K06689; EC 2.3.2.23]
* 118997968: ubiquitin-conjugating enzyme E2-17 kDa-like [K06689; EC 2.3.2.23]
* 118997969: ubiquitin-conjugating enzyme E2 D3-like [K06689; EC 2.3.2.23]
* UBE2D1 (118998516): ubiquitin-conjugating enzyme E2 D1 isoform X1 [K06689; EC 2.3.2.23]
* STT3A (118981404): dolichyl-diphosphooligosaccharide--protein glycosyltransferase subunit STT3A [K07151; EC 2.4.99.18]
* STT3B (119004099): dolichyl-diphosphooligosaccharide--protein glycosyltransferase subunit STT3B [K07151; EC 2.4.99.18]
* SEC61G (118983506): protein transport protein SEC61 subunit gamma and related proteins [K07342]
* 118986479: protein transport protein SEC61 subunit gamma and related proteins [K07342]
* MBTPS2 (118987194): S2P endopeptidase [K07765; EC 3.4.24.85]
* SAR1A (118975309): GTP-binding protein SAR1 [K07953; EC 3.6.5.-]
* SAR1B (118996226): GTP-binding protein SAR1 [K07953; EC 3.6.5.-]
* CANX (118995091): calnexin [K08054]
* PDIA3 (118992559): protein disulfide-isomerase A3 [K08056; EC 5.3.4.1]
* CALR (118984114): calreticulin [K08057]
* MBTPS1 (118983023): membrane-bound transcription factor site-1 protease [K08653; EC 3.4.21.112]
* ERN1 (119003717): serine/threonine-protein kinase/endoribonuclease IRE1 [K08852; EC 2.7.11.1, 3.1.26.-]
* EIF2AK3 (118975617): eukaryotic translation initiation factor 2-alpha kinase 3 isoform X1 [K08860; EC 2.7.11.1]
* XBP1 (118991255): X box-binding protein 1 [K09027]
* ATF6B (118991453): cyclic AMP-dependent transcription factor ATF-6 beta isoform X1 [K09049]
* ATF6 (118979197): cyclic AMP-dependent transcription factor ATF-6 alpha [K09054]
* SEC61B (118979625): protein transport protein SEC61 subunit beta [K09481]
* HSPH1 (118980474): heat shock protein 110kDa [K09485]
* HSPA4L (118995476): heat shock protein 110kDa [K09485]
* HYOU1 (119001937): hypoxia up-regulated 1 [K09486]
* 118994516: endoplasmin [K09487]
* HSP90B1 (119002183): endoplasmin [K09487]
* 118974595: endoplasmic reticulum chaperone BiP [K09490; EC 5.6.1.10]
* HSPA5 (118980120): endoplasmic reticulum chaperone BiP [K09490; EC 5.6.1.10]
* DNAJA1 (118979821): DnaJ homolog subfamily A member 1 [K09502]
* 118996642: DnaJ homolog subfamily A member 1 [K09502]
* DNAJA2 (119001154): DnaJ homolog subfamily A member 2 [K09503]
* DNAJB1 (118984072): DnaJ homolog subfamily B member 1 [K09507]
* DNAJB2 (118975306): DnaJ homolog subfamily B member 2 [K09508]
* DNAJB11 (118974285): DnaJ homolog subfamily B member 11 [K09517]
* DNAJB12 (118993459): DnaJ homolog subfamily B member 12 [K09518]
* DNAJC1 (118995169): DnaJ homolog subfamily C member 1 [K09521]
* DNAJC3 (118994802): DnaJ homolog subfamily C member 3 [K09523]
* DNAJC5B (118995286): DnaJ homolog subfamily C member 5 [K09525]
* DNAJC5 (118996609): DnaJ homolog subfamily C member 5 [K09525]
* DNAJC5G (119001474): DnaJ homolog subfamily C member 5 [K09525]
* DNAJC10 (118985630): DnaJ homolog subfamily C member 10 [K09530; EC 1.8.4.-]
* SEC63 (119000143): translocation protein SEC63 [K09540]
* CRYAA (118984866): crystallin, alpha A [K09541]
* CRYAB (119000528): alpha-crystallin B chain [K09542]
* BAG1 (118979878): BCL2-associated athanogene 1 [K09555]
* BAG2 (118993828): BCL2-associated athanogene 2 [K09556]
* STUB1 (118978853): E3 ubiquitin-protein ligase CHIP [K09561; EC 2.3.2.27]
* HSPBP1 (118981341): hsp70-interacting protein [K09562]
* P4HB (119002633): protein disulfide-isomerase [K09580; EC 5.3.4.1]
* PDIA4 (118979485): protein disulfide-isomerase A4 [K09582; EC 5.3.4.1]
* PDIA6 (118988763): protein disulfide-isomerase A6 [K09584; EC 5.3.4.1]
* ERP29 (118991110): endoplasmic reticulum protein 29 [K09586]
* LMAN1 (118979202): lectin, mannose-binding 1 [K10080]
* LMAN2 (118999747): lectin, mannose-binding 2 [K10082]
* EDEM1 (118989411): ER degradation enhancer, mannosidase alpha-like 1 [K10084]
* EDEM2 (118985406): ER degradation enhancer, mannosidase alpha-like 2 [K10085]
* EDEM3 (118979230): ER degradation enhancer, mannosidase alpha-like 3 [K10086]
* OS9 (118975877): protein OS-9 [K10088]
* FBXO2 (118986348): F-box only protein 2 isoform X1 [K10099]
* 118986345: F-box only protein 6-like [K10100]
* UBE2G1 (118975597): ubiquitin-conjugating enzyme E2 G1 [K10575; EC 2.3.2.23]
* UBE2J1 (118982272): ubiquitin-conjugating enzyme E2 J1 isoform X1 [K10578; EC 2.3.2.23]
* UBE4B (118986368): ubiquitin conjugation factor E4 B isoform X1 [K10597; EC 2.3.2.27]
* SYVN1 (118991714): E3 ubiquitin-protein ligase synoviolin [K10601; EC 2.3.2.27]
* AMFR (118983963): E3 ubiquitin-protein ligase AMFR isoform X1 [K10636; EC 2.3.2.36]
* MARCHF6 (118998684): E3 ubiquitin-protein ligase MARCHF6 [K10661; EC 2.3.2.27]
* RNF185 (118991306): E3 ubiquitin-protein ligase RNF185 [K10666; EC 2.3.2.27]
* RNF5 (118991463): E3 ubiquitin-protein ligase RNF5 isoform X1 [K10666; EC 2.3.2.27]
* RAD23B (118979578): UV excision repair protein RAD23 [K10839]
* RAD23A (118984112): UV excision repair protein RAD23 [K10839]
* ERO1A (118992402): ERO1-like protein alpha [K10950; EC 1.8.4.-]
* SEC61A1 (118975903): protein transport protein SEC61 subunit alpha [K10956]
* SEC61A2 (119000846): protein transport protein SEC61 subunit alpha [K10956]
* ERO1B (118980651): ERO1-like protein beta [K10976; EC 1.8.4.-]
* DERL1 (118988640): Derlin-1 [K11519]
* UGGT2 (118994801): UDP-glucose:glycoprotein glucosyltransferase 2 [K11718; EC 2.4.1.-]
* UGGT1 (119003644): UDP-glucose:glycoprotein glucosyltransferase 1 isoform X1 [K11718; EC 2.4.1.-]
* ATXN3 (118976613): ataxin-3 isoform X1 [K11863; EC 3.4.22.-]
* SEC62 (118987417): translocation protein SEC62 [K12275]
* RPN1 (118978326): dolichyl-diphosphooligosaccharide---protein glycosyltransferase subunit 1 (ribophorin I) [K12666]
* RPN2 (118985449): dolichyl-diphosphooligosaccharide---protein glycosyltransferase subunit 2 (ribophorin II) [K12667]
* DAD1 (118980882): dolichyl-diphosphooligosaccharide---protein glycosyltransferase subunit DAD1/OST2 [K12668]
* DDOST (118977862): dolichyl-diphosphooligosaccharide---protein glycosyltransferase subunit DDOST/WBP1 [K12670]
* SSR1 (118986425): translocon-associated protein subunit alpha [K13249]
* SSR3 (118987476): translocon-associated protein subunit gamma [K13251]
* VCP (118979601): transitional endoplasmic reticulum ATPase [K13525]
* YOD1 (119001721): ubiquitin thioesterase OTU1 [K13719; EC 3.1.2.-]
* TXNDC5 (118986433): thioredoxin domain-containing protein 5 [K13984; EC 5.3.4.1]
* DERL2 (119001082): Derlin-2/3 [K13989]
* DERL3 (119001861): Derlin-2/3 [K13989]
* CKAP4 (119002261): cytoskeleton-associated protein 4 [K13999]
* RRBP1 (118984885): ribosome-binding protein 1 [K14000]
* SIL1 (118997659): nucleotide exchange factor SIL1 [K14001]
* PREB (119001351): prolactin regulatory element-binding protein [K14003]
* SEC13 (118993328): protein transport protein SEC13 [K14004]
* SEC31A (118979554): protein transport protein SEC31 [K14005]
* SEC31B (118999513): protein transport protein SEC31 [K14005]
* SEC23A (118993906): protein transport protein SEC23 [K14006]
* SEC23B (118994384): protein transport protein SEC23 [K14006]
* SEC24B (118977075): protein transport protein SEC24 [K14007]
* SEC24D (118979996): protein transport protein SEC24 [K14007]
* SEC24C (118993489): protein transport protein SEC24 [K14007]
* SEC24A (118996223): protein transport protein SEC24 [K14007]
* ERLEC1 (118988373): endoplasmic reticulum lectin 1 [K14008]
* BCAP31 (118994289): B-cell receptor-associated protein 31 [K14009]
* TRAM1 (118995546): translocating chain-associated membrane protein 1 [K14010]
* UBXN6 (118984517): UBX domain-containing protein 6 [K14011]
* NSFL1C (118985599): UBX domain-containing protein 1 [K14012]
* SVIP (118983111): small VCP/p97-interacting protein [K14014]
* NPLOC4 (119002539): nuclear protein localization protein 4 homolog [K14015]
* UFD1 (119001810): ubiquitin recognition factor in ER-associated degradation protein 1 [K14016]
* PLAA (118996974): phospholipase A-2-activating protein [K14018]
* WFS1 (118987054): wolfamin [K14020]
* BAK1 (118991499): bcl-2 homologous antagonist/killer [K14021]
* SELENOS (118992029): selenoprotein S [K14025]
* SEL1L (118976953): SEL1 protein [K14026]
* SEL1L2 (118992755): SEL1 protein [K14026]
* HERPUD1 (118983953): homocysteine-responsive endoplasmic reticulum-resident ubiquitin-like domain member 1 protein [K14027]
* 118981009: magnesium transporter protein 1-like [K19478]
* 118982821: magnesium transporter protein 1-like [K19478]
* TUSC3 (118993116): tumor suppressor candidate 3 isoform X1 [K19478]
* MAN1B1 (118980096): endoplasmic reticulum Man9GlcNAc2 1,2-alpha-mannosidase [K23741; EC 3.2.1.209]
* UBXN4 (118974476): UBX domain-containing protein 1/4 [K24348]
* UBXN1 (118991615): UBX domain-containing protein 1/4 [K24348]
* UBXN2A (118979418): UBX domain-containing protein 2A [K24349]
* UBXN8 (118993142): UBX domain-containing protein 8 [K24351]
* OSTC (118977120): oligosaccharyltransferase complex subunit OSTC [K26501]
* TMEM258 (118996939): transmembrane protein 258 [K26502]
* KRTCAP2 (118990224): dolichyl-diphosphooligosaccharide--protein glycosyltransferase subunit KCP2 [K28202]
